A KEGG organism pathway
Organism: Paludihabitans sp. MB14-C6 (Prokaryotes > Bacteria > Clostridia > Paludihabitans)
Genes are placed on KEGG's reference pathway by orthology. The organism may not use every step.

Reactions:
- L-Tyrosine <=> 3-(4-Hydroxyphenyl)pyruvate. L-Tyrosine + 2-Oxoglutarate <=> 3-(4-Hydroxyphenyl)pyruvate + L-Glutamate (R00734, EC 2.6.1.9). Catalysed by histidinol-phosphate aminotransferase: RBG61_02905.
- Prephenate => 3-(4-Hydroxyphenyl)pyruvate. Prephenate + NAD+ <=> 3-(4-Hydroxyphenyl)pyruvate + CO2 + NADH + H+ (R01728, EC 1.3.1.12). Catalysed by prephenate dehydrogenase: RBG61_11080.

This pathway is Novobiocin biosynthesis - Paludihabitans sp. MB14-C6.
KEGG pathway palm00401
Class: Metabolism > Biosynthesis of other secondary metabolites
